L-leucine biosynthesis in Advenella mimigardefordensis DPN7

Class: Amino-acid biosynthesis. Proteins placed by automatic annotation (unreviewed entries).

Sub-pathway: L-leucine from 3-methyl-2-oxobutanoate
Step 1 of 4: 2-isopropylmalate synthase (EC 2.3.3.13). Genes: leuA (MIM_c03560, W0PBN3)
  3-methyl-2-oxobutanoate + acetyl-CoA + H2O = (2S)-2-isopropylmalate + CoA + H(+) [RHEA:21524]
Step 2 of 4: 3-isopropylmalate dehydratase (EC 4.2.1.33). Genes: leuC1 (MIM_c04320, W0P6N5), leuC2 (MIM_c04370, W0P6P0), leuD3 (MIM_c16710, W0PA96), leuD1 (MIM_c04330, W0PAU0), leuD2 (MIM_c04380, W0PAU5), leuC5 (MIM_c35900, W0PF63), leuC4 (MIM_c16700, W0PFB7), leuD4 (MIM_c35910, W0PJA4), leuC (MIM_24p00090, W0PJG3), leuD (MIM_24p00100, W0PMD8)
  (2R,3S)-3-isopropylmalate = (2S)-2-isopropylmalate [RHEA:32287]
Step 3 of 4: 3-isopropylmalate dehydrogenase (EC 1.1.1.85). Genes: leuB (MIM_c16720, W0PER9)
  (2R,3S)-3-isopropylmalate + NAD(+) = 4-methyl-2-oxopentanoate + CO2 + NADH [RHEA:32271]
